MapMan bin: External stimuli response > pathogen > effector-triggered immunity (ETI) network > transcriptional regulator (MOS9)
Species: Beta vulgaris subsp. vulgaris
Database: MapMan bin assignment (MapMan store resource 534)
Identifier: 26.9.2.7
Parent bin: External stimuli response > pathogen > effector-triggered immunity (ETI) network

Genes assigned to this bin (1):
- bv5_101540_yndf
